MapMan bin: Secondary metabolism > phenolics > flavonoid biosynthesis > flavanones
Species: Oryza sativa Kitaake
Database: MapMan bin assignment (PLAZA 5.0)
Identifier: 9.2.2.3
Parent bin: Secondary metabolism > phenolics > flavonoid biosynthesis
Child terms with annotated genes: Secondary metabolism > phenolics > flavonoid biosynthesis > flavanones > chalcone isomerase (3)

Secondary metabolism > phenolics > flavonoid biosynthesis > flavanones > chalcone isomerase (3):
OsKitaake03g392700, OsKitaake11g008100, OsKitaake12g011800
